A KEGG organism pathway
Organism: Tatumella ptyseos (Prokaryotes > Bacteria > Enterobacteria > Tatumella)
Genes are placed on KEGG's reference pathway by orthology. The organism may not use every step.

[Reaction sequence 1 (genes listed for only part of it)]
(1) L-Glutamate => 4-Aminobutanoate. Reaction R00261. No gene is listed for this step.
(2) 4-Aminobutanoate <=> Succinate semialdehyde. 4-Aminobutanoate + 2-Oxoglutarate <=> Succinate semialdehyde + L-Glutamate (R01648, EC 2.6.1.19). Catalysed by 4-aminobutyrate aminotransferase: puuE_2 (NCTC11468_03199); 4-aminobutyrate aminotransferase / (S)-3-amino-2-methylpropionate transaminase / 5-aminovalerate transaminase: gabT_2 (NCTC11468_01865).
(3) Succinate semialdehyde => Succinate. Succinate semialdehyde + NAD+ + H2O <=> Succinate + NADH + H+ (R00713, EC 1.2.1.16, 1.2.1.24). Catalysed by succinate-semialdehyde dehydrogenase / glutarate-semialdehyde dehydrogenase: gabD1 (NCTC11468_02288); succinate-semialdehyde dehydrogenase: sad (NCTC11468_03203). Alternatively: Succinate semialdehyde + NADP+ + H2O <=> Succinate + NADPH + H+ (R00714, EC 1.2.1.16, 1.2.1.79). Catalysed by succinate-semialdehyde dehydrogenase / glutarate-semialdehyde dehydrogenase: gabD1; succinate-semialdehyde dehydrogenase: sad.

[Further reactions]
Acetyl-CoA <=> Acetoacetyl-CoA. 2 Acetyl-CoA <=> CoA + Acetoacetyl-CoA (R00238, EC 2.3.1.9). Catalysed by acetyl-CoA C-acetyltransferase: phbA (NCTC11468_01908).
Succinate <=> Fumarate. Quinone + Succinate <=> Hydroquinone + Fumarate (R02164, EC 1.3.5.1). Catalysed by succinate dehydrogenase flavoprotein subunit: sdhA (NCTC11468_01211); succinate dehydrogenase iron-sulfur subunit: sdhB (NCTC11468_01212); succinate dehydrogenase cytochrome b subunit: sdhC (NCTC11468_01209); succinate dehydrogenase membrane anchor subunit: sdhD (NCTC11468_01210).
Pyruvate => Acetyl-CoA. Acetyl-CoA + Formate <=> CoA + Pyruvate (R00212, EC 2.3.1.54). Catalysed by formate C-acetyltransferase: pflB_1 (NCTC11468_01340), pflB_2 (NCTC11468_01341).
Pyruvate => (S)-2-Acetolactate. (S)-2-Acetolactate + CO2 <=> 2 Pyruvate (R00226, EC 2.2.1.6). Catalysed by acetolactate synthase I/II/III large subunit: budB_2 (NCTC11468_01663), budB_3 (NCTC11468_01667), ilvI (NCTC11468_03107), ilvG (NCTC11468_03654); acetolactate synthase I/III small subunit: ilvH (NCTC11468_03106); acetolactate synthase II small subunit: ilvM (NCTC11468_03653).
(S)-2-Acetolactate => (R)-Acetoin. (S)-2-Acetolactate <=> (R)-Acetoin + CO2 (R02948, EC 4.1.1.5). Catalysed by acetolactate decarboxylase: aldB (NCTC11468_01664).
Pyruvate => Acetyl-CoA. 2 Reduced ferredoxin + Acetyl-CoA + CO2 + 2 H+ <=> 2 Oxidized ferredoxin + Pyruvate + CoA (R01196, EC 1.2.7.1). Catalysed by pyruvate-ferredoxin/flavodoxin oxidoreductase: porA (NCTC11468_02467).
Butanal => Butanoyl-CoA. Butanal + CoA + NAD+ <=> Butanoyl-CoA + NADH + H+ (R01172, EC 1.2.1.10). Catalysed by acetaldehyde dehydrogenase / alcohol dehydrogenase: adhE (NCTC11468_02038).
Maleic acid <=> Fumarate (R01087, EC 5.2.1.1). Catalysed by maleate isomerase: NCTC11468_02199.

Name of this pathway: Butanoate metabolism - Tatumella ptyseos
KEGG pathway tpty00650
Class: Metabolism > Carbohydrate metabolism
